Trehalose biosynthesis in Pedobacter endophyticus

Class: Glycan biosynthesis. Proteins placed by automatic annotation (unreviewed entries).

Other members. Genes: treZ (IZT61_01665, A0A7S9L032), treZ (IZT61_02520, A0A7S9L0S4)
